Path2Models BMID000000140511: Biosynthesis of vancomycin group antibiotics
Organism: Taeniopygia guttata
1 reaction and 1 gene.
The model assigns no subsystems; reactions are grouped by the KEGG pathway of their KEGG reaction, so a group may be only a fragment of its pathway. Arrows are two-way because the pipeline did not curate directions.

1. dTDPglucose 4,6-hydro-lyase (MNXR5009_i), EC 4.2.1.46
   H2O + dTDP-4-dehydro-6-deoxy-alpha-D-glucose <=> dTDP-alpha-D-glucose  (intracellular)
   Genes: TGDS
   KEGG R06513